Protein lipoylation via endogenous pathway in Microbacterium lacticum

Class: Protein modification. Proteins placed by automatic annotation (unreviewed entries).

Sub-pathway: protein N(6)-(lipoyl)lysine from octanoyl-[acyl-carrier-protein]
Step 1 of 2: lipoyl(octanoyl) transferase (EC 2.3.1.181). Genes: lipB (FHX68_0313, A0A4Y3URD7)
  octanoyl-[ACP] + L-lysyl-[protein] = N(6)-octanoyl-L-lysyl-[protein] + holo-[ACP] + H(+) [RHEA:17665]
Step 2 of 2: lipoyl synthase (EC 2.8.1.8). Genes: lipA (FHX68_0312, A0A4Y3UMW0)
  [[Fe-S] cluster scaffold protein carrying a second [4Fe-4S](2+) cluster] + N(6)-octanoyl-L-lysyl-[protein] + 2 oxidized [2Fe-2S]-[ferredoxin] + 2 S-adenosyl-L-methionine + 4 H(+) = [[Fe-S] cluster scaffold protein] + N(6)-[(R)-dihydrolipoyl]-L-lysyl-[protein] + 4 Fe(3+) + 2 hydrogen sulfide + 2 5'-deoxyadenosine + 2 L-methionine + 2 reduced [2Fe-2S]-[ferredoxin] [RHEA:16585]
